Coccidioides posadasii str. Silveira
====================================

Carbohydrate-active enzymes of this genome, by CAZy family (locus or protein name [GenBank protein]).
Taxonomy ID: 443226
Lineage: cellular organisms; Eukaryota; Opisthokonta; Fungi; Dikarya; Ascomycota; saccharomyceta; Pezizomycotina; leotiomyceta; Eurotiomycetes; Eurotiomycetidae; Onygenales; Onygenaceae; Coccidioides; Coccidioides posadasii
Glycoside Hydrolases (GH) in 32 proteins; GlycosylTransferases (GT) in 26 proteins; Carbohydrate Esterases (CE) in 1 proteins; Auxiliary Activitys (AA) in 9 proteins; Carbohydrate-Binding Modules (CBM) in 5 proteins

GH3 (2): D8B26_008255 [QVM13647.1]; D8B26_007165 [QVM12542.1]
GH13 (1): D8B26_005615 [QVM10964.1]
GH13+GH133 (1): D8B26_007081 [QVM12453.1]
GH16 (3): D8B26_008061 [QVM13453.1]; D8B26_007682 [QVM13067.1]; D8B26_006203 (fragment) [QVM11556.1]
GH17 (2): D8B26_006041 [QVM11393.1]; D8B26_006657 (Bgl2) [QVM12021.1]
GH18 (3): D8B26_008117 [QVM13509.1]; D8B26_006176 [QVM11529.1]; D8B26_006991 [QVM12361.1]
GH20 (1): D8B26_005679 (fragment) [QVM11028.1]
GH31 (3): D8B26_005549 (fragment) [QVM10898.1]; D8B26_006206 [QVM11559.1]; D8B26_005550 (fragment) [QVM10899.1]
GH38 (1): D8B26_008216 (Ams1) [QVM13608.1]
GH47 (4): D8B26_006964 (Mns1_1) [QVM12333.1]; D8B26_007842 [QVM13228.1]; D8B26_006964 (Mns1_1) [QVM12334.1]; D8B26_007719 (fragment) [QVM13103.1]
GH63 (1): D8B26_007244 (Cwh41) [QVM12625.1]
GH71 (1): D8B26_006140 (fragment) [QVM11493.1]
GH72 (2): D8B26_005055 (Gel1) [QVM10394.1]; D8B26_002561 [QVM07867.1]
GH72+CBM43 (1): D8B26_001469 (Gas1) [QVM06763.1]
GH76 (1): D8B26_007156 (Dcw1_2) [QVM12533.1]
GH92 (1): D8B26_005546 (fragment) [QVM10895.1]
GH125 (1): D8B26_007831 [QVM13217.1]
GT1 (2): D8B26_005554 [QVM10903.1]; D8B26_005462 (Alg13) [QVM10809.1]
GT2 (3): D8B26_005953 [QVM11300.1]; D8B26_005769 (Alg5) [QVM11118.1]; D8B26_005411 [QVM10758.1]
GT3 (1): D8B26_006300 (Gsy1) [QVM11656.1]
GT4 (2): D8B26_006447 [QVM11804.1]; D8B26_006447 [QVM11803.1]
GT8 (1): D8B26_007110 (Gnt1) [QVM12485.1]
GT15 (2): D8B26_006283 [QVM11637.1]; D8B26_007632 (Ktr5) [QVM13016.1]
GT20 (1): D8B26_008303 [QVM13697.1]
GT21 (1): D8B26_006160 [QVM11513.1]
GT22 (2): D8B26_005510 (Alg12) [QVM10858.1]; D8B26_006531 (Smp3) [QVM11889.1]
GT31 (1): D8B26_005662 [QVM11011.1]
GT32 (1): D8B26_006022 (Och1) [QVM11372.1]
GT35 (1): D8B26_005722 (Gph1) [QVM11070.1]
GT39 (1): D8B26_005279 [QVM10626.1]
GT57 (1): D8B26_007823 (Alg8) (fragment) [QVM13210.1]
GT58 (1): D8B26_007614 (Alg3) (fragment) [QVM12997.1]
GT69 (2): D8B26_007639 [QVM13023.1]; D8B26_007451 [QVM12833.1]
GT71 (1): D8B26_005246 [QVM10589.1]
GT90 (2): D8B26_008069 [QVM13461.1]; D8B26_006081 [QVM11433.1]
CE5 (1): D8B26_005437 [QVM10784.1]
AA1 (2): D8B26_005427 (fragment) [QVM10774.1]; D8B26_005426 (fragment) [QVM10773.1]
AA3 (1): D8B26_007266 [QVM12647.1]
AA4 (1): D8B26_008043 [QVM13434.1]
AA6 (1): D8B26_008123 (Alta7) [QVM13515.1]
AA11 (3): D8B26_005977 [QVM11324.1]; D8B26_005520 [QVM10868.1]; D8B26_006259 [QVM11613.1]
AA12 (1): D8B26_006181 [QVM11534.1]
CBM18+CBM18+GH18 (1): D8B26_008127 [QVM13519.1]
CBM21 (1): D8B26_006980 [QVM12350.1]
CBM48+GH13 (1): D8B26_006463 (Glc3) [QVM11818.1]
CBM50+CBM50+CBM50+CBM50+CBM50 (1): D8B26_008126 [QVM13518.1]